Organism: Homo sapiens
Evidence: text mining, prediction, high-throughput screens or automatic expansion of pathway diagrams; not curated as such by hand

Text-mined or predicted regulation:
- Transcription factors without a cited paper, each regulates transcription of [this gene product]: CEBPA, E2F1, EGR1, ESR1, FOXA1, GATA3, HNF4A, PRDM14, RUNX1, TAL1, TFAP2C [PAZAR, DoRothEA confidence D]; CLOCK, ESRRA, HOXB13, OTX2 [ReMap, DoRothEA confidence D]; TP53 [PAZAR, ReMap, DoRothEA confidence B]

Target: FAM13C
Identifier: Q8NE31
Protein name: Protein FAM13C